Organism: Devosia aurantiaca. Proteins placed by automatic annotation (unreviewed entries).

Sub-pathway: L-leucine from 3-methyl-2-oxobutanoate
Step 1 of 4: 2-isopropylmalate synthase (EC 2.3.3.13). Genes: leuA (G5575_10330, A0A6M1SRI9)
  3-methyl-2-oxobutanoate + acetyl-CoA + H2O = (2S)-2-isopropylmalate + CoA + H(+) [RHEA:21524]
Step 2 of 4: 3-isopropylmalate dehydratase (EC 4.2.1.33). Genes: leuD (G5575_02080, A0A6M1SIG6), leuC (G5575_02465, A0A6M1SN45)
  (2R,3S)-3-isopropylmalate = (2S)-2-isopropylmalate [RHEA:32287]
Step 3 of 4: 3-isopropylmalate dehydrogenase (EC 1.1.1.85). Genes: leuB (G5575_02090, A0A6M1SJE3)
  (2R,3S)-3-isopropylmalate + NAD(+) = 4-methyl-2-oxopentanoate + CO2 + NADH [RHEA:32271]

Pathway: L-leucine biosynthesis (amino-acid biosynthesis) in Devosia aurantiaca.
